Protein homeostasis > ubiquitin-proteasome system > ubiquitin-fold protein conjugation > ubiquitin conjugation (ubiquitylation) > ubiquitin-ligase E3 activities > RING-domain E3 ligase activities > RING-C2-class E3 ligase
Cucumis sativus, MapMan bin assignment (MapMan store resource 536)

Identifier: 19.2.2.1.4.3.1
Parent bin: Protein homeostasis > ubiquitin-proteasome system > ubiquitin-fold protein conjugation > ubiquitin conjugation (ubiquitylation) > ubiquitin-ligase E3 activities > RING-domain E3 ligase activities

Genes assigned to this bin (1):
- csav3_1g001880
